Organism: Acinetobacter schindleri NIPH 900. Proteins placed by automatic annotation (unreviewed entries).

Member: 3-carboxyethylcatechol 2,3-dioxygenase (EC 1.13.11.16). Genes: F965_00897 (N8XXJ3)
  (2E)-3-(2,3-dihydroxyphenyl)prop-2-enoate + O2 = (2Z,4E,7E)-2-hydroxy-6-oxonona-2,4,7-trienedioate + H(+) [RHEA:25054]
  3-(2,3-dihydroxyphenyl)propanoate + O2 = (2Z,4E)-2-hydroxy-6-oxonona-2,4-dienedioate + H(+) [RHEA:23840]

Pathway: 3-phenylpropanoate degradation (aromatic compound metabolism) in Acinetobacter schindleri NIPH 900.
